# Protein translocation > mitochondrion > outer mitochondrion membrane TOM translocation system

Organism: Dioscorea dumetorum
Source: MapMan bin assignment (PLAZA 5.0)

Protein translocation > mitochondrion > outer mitochondrion membrane TOM translocation system > component Tom7 (2):
DDU227G0021, DDU314G0135

Protein translocation > mitochondrion > outer mitochondrion membrane TOM translocation system > component Tom22 (2):
- DDU556G1273
- DDU779G0011

Protein translocation > mitochondrion > outer mitochondrion membrane TOM translocation system > component Tom20 (3):
- DDU533G0001
- DDU556G0130
- DDU469G0334

Protein translocation > mitochondrion > outer mitochondrion membrane TOM translocation system > component Tom40 (1):
- DDU059G0305

Identifier: 23.2.1
Parent bin: Protein translocation > mitochondrion
Child terms with annotated genes: Protein translocation > mitochondrion > outer mitochondrion membrane TOM translocation system > component Tom7 (2); Protein translocation > mitochondrion > outer mitochondrion membrane TOM translocation system > component Tom22 (2); Protein translocation > mitochondrion > outer mitochondrion membrane TOM translocation system > component Tom20 (3); Protein translocation > mitochondrion > outer mitochondrion membrane TOM translocation system > component Tom40 (1)
